# PAMR1
Organism: Homo sapiens
Evidence: text mining, prediction, high-throughput screens or automatic expansion of pathway diagrams; not curated as such by hand
Identifier: Q6UXH9
Protein name: Inactive serine protease PAMR1

Text-mined or predicted regulation:
1. Transcription factors without a cited paper, each regulates transcription of PAMR1: CTCF, E2F1, ESR1, FOXA1, GATA3, MITF, STAT1 [PAZAR, DoRothEA confidence D]; E2F7, TP73 [ReMap, DoRothEA confidence D]